Phosphatidylglycerol biosynthesis in Erythrocercus mccallii

Class: Phospholipid metabolism. Proteins placed by automatic annotation (unreviewed entries).

Sub-pathway: phosphatidylglycerol from CDP-diacylglycerol
Step 1 of 2: CDP-diacylglycerol--glycerol-3-phosphate 1-phosphatidyltransferase (EC 2.7.8.5). Genes: Pgs1 (ERYMCC_R09220, A0A7K5PRC7)
  a CDP-1,2-diacyl-sn-glycerol + sn-glycerol 3-phosphate = a 1,2-diacyl-sn-glycero-3-phospho-(1'-sn-glycero-3'-phosphate) + CMP + H(+) [RHEA:12593]
